Organism: Eucalyptus grandis
Source: MapMan bin assignment (PLAZA 5.0)

Genes assigned to this bin (3):
- LOC104424551 (60S acidic ribosomal protein P1)
- LOC104443735 (60S acidic ribosomal protein P1)
- LOC104437298 (60S acidic ribosomal protein P1)

MapMan bin: Protein biosynthesis > ribosome biogenesis > large ribosomal subunit (LSU) > LSU proteome > component RPP1
Identifier: 17.1.2.1.46
Parent bin: Protein biosynthesis > ribosome biogenesis > large ribosomal subunit (LSU) > LSU proteome
